AGORA2 Raoultella ornithinolytica 10 5246: Inositol phosphate metabolism
Organism: Raoultella ornithinolytica 10 5246
10 reactions and 6 genes.

- Water + 1D-myo-inositol 1-phosphate(2-) → myo-inositol + hydrogenphosphate in the cytosol. Myo-Inositol 1-Phosphatase (EC 3.1.3.25), encoded by HMPREF9690_RS08205 or HMPREF9690_RS19845. Rhea 27673; KEGG R01185; MetaNetX MNXR101570.
- myo-inositol + Nicotinamide adenine dinucleotide → 2-Inosose + proton + Nicotinamide adenine dinucleotide - reduced in the cytosol. inositol 2 dehydrogenase (EC 1.1.1.18), no gene assigned. MetaNetX MNXR3109.
- 2-Inosose → D-2,3-Diketo 4-deoxy-epi-inositol + Water in the cytosol. 2-Inosose dehydratase (EC 4.2.1.44), encoded by HMPREF9690_RS23875. MetaNetX MNXR73960.
- D-2,3-Diketo 4-deoxy-epi-inositol + Water → 2-deoxy-5-keto-D-gluconic acid + proton in the cytosol. D-2,3-Diketo 4-deoxy-epi-inositol dehydratase (EC 3.7.1), encoded by HMPREF9690_RS23890. MetaNetX MNXR87216.
- 5-Deoxy glucuronic acid ⇌ 2-deoxy-5-keto-D-gluconic acid in the cytosol. 5-deoxy-glucuronate isomerase (EC 5.3.1.-) (EC 5.3.1.30), encoded by HMPREF9690_RS23905. MetaNetX MNXR18179.
- ATP + 2-deoxy-5-keto-D-gluconic acid → ADP + 6-phosphonato-5-dehydro-2-deoxy-D-gluconate(3-) + proton in the cytosol. 2-Deoxy-5-Keto-D-gluconate kinase (EC 2.7.1.92), encoded by HMPREF9690_RS23905 and HMPREF9690_RS23895. MetaNetX MNXR8291.
- 6-phosphonato-5-dehydro-2-deoxy-D-gluconate(3-) → Dihydroxyacetone phosphate + 3-oxopropanoate in the cytosol. 2-Deoxy-5-keto-D-gluconate 6-phosphate aldolase (EC 4.1.2.29), no gene assigned. MetaNetX MNXR7164.
- D-2,3-Diketo 4-deoxy-epi-inositol + Water → 5-Deoxy glucuronic acid + proton in the cytosol. D-2,3-Dikety 4-deoxy-epi-inisitol dehydratase (EC 3.7.1.22), encoded by HMPREF9690_RS23890. MetaNetX MNXR75503.
- Water + 1D-myo-inositol 3-phosphate(2-) → myo-inositol + hydrogenphosphate in the cytosol. Myo-Inositol 3-Phosphatase (EC 3.1.3.25), encoded by HMPREF9690_RS19845 or HMPREF9690_RS08205. Rhea 30742; KEGG R01187; MetaNetX MNXR101574.
- Water + 1D-myo-inositol 4-phosphate(2-) → myo-inositol + hydrogenphosphate in the cytosol. Myo-Inositol 4-Phosphatase (EC 3.1.3.25), encoded by HMPREF9690_RS08205 or HMPREF9690_RS19845. Rhea 30738; KEGG R01186; MetaNetX MNXR101579.

Genes: HMPREF9690_RS23875, HMPREF9690_RS23905, HMPREF9690_RS23895, HMPREF9690_RS23890, HMPREF9690_RS08205, HMPREF9690_RS19845